Organism: Hordeum vulgare subsp. vulgare
Source: BarleyCyc enzyme list, placed on PMN pathways by enzyme name (computationally predicted pathway/genome database)

Steps:
1. a CDP-diacylglycerol + myo-inositol => a 1-phosphatidyl-1D-myo-inositol + CMP + H+ (EC 2.7.8.11)
   enzyme: phosphatidylinositol synthase, encoded by HORVU.MOREX.r3.2HG0197690
2. a 1-phosphatidyl-1D-myo-inositol + ATP => a 1-phosphatidyl-1D-myo-inositol 4-phosphate + ADP + H+ (EC 2.7.1.67)
   enzyme: phosphatidylinositol 4-kinase, encoded by HORVU.MOREX.r3.5HG0488570, HORVU.MOREX.r3.7HG0671910, HORVU.MOREX.r3.7HG0711430, HORVU.MOREX.r3.4HG0418120, HORVU.MOREX.r3.4HG0337080, HORVU.MOREX.r3.4HG0345970, HORVU.MOREX.r3.2HG0208880, HORVU.MOREX.r3.3HG0256240
3. a 1-phosphatidyl-1D-myo-inositol 4-phosphate + ATP => a 1-phosphatidyl-1D-myo-inositol 4,5-bisphosphate + ADP + H+ (EC 2.7.1.68)
   enzyme: phosphatidylinositol 4 phosphate 5 kinase, encoded by HORVU.MOREX.r3.4HG0390310, HORVU.MOREX.r3.5HG0486090, HORVU.MOREX.r3.2HG0116990, HORVU.MOREX.r3.5HG0504510, HORVU.MOREX.r3.7HG0752890, HORVU.MOREX.r3.5HG0419980, HORVU.MOREX.r3.1HG0057430, HORVU.MOREX.r3.4HG0336060, HORVU.MOREX.r3.4HG0336480, HORVU.MOREX.r3.2HG0198920, HORVU.MOREX.r3.4HG0356030, HORVU.MOREX.r3.5HG0460680, HORVU.MOREX.r3.6HG0631810, HORVU.MOREX.r3.4HG0375330, HORVU.MOREX.r3.4HG0377010
4. a 1-phosphatidyl-1D-myo-inositol 5-phosphate + ATP => a 1-phosphatidyl-1D-myo-inositol 4,5-bisphosphate + ADP + H+ (EC 2.7.1.149)
   no enzyme is linked to this step in the database
5. a 1-phosphatidyl-1D-myo-inositol 4,5-bisphosphate + H2O => a 1,2-diacyl-sn-glycerol + D-myo-inositol (1,4,5)-trisphosphate + H+ (EC 3.1.4.11)
   enzyme: 1-phosphatidylinositol-4,5-bisphosphate phosphodiesterase, encoded by HORVU.MOREX.r3.1HG0015110, HORVU.MOREX.r3.1HG0015130, HORVU.MOREX.r3.5HG0450240, HORVU.MOREX.r3.6HG0620180, HORVU.MOREX.r3.5HG0466320, HORVU.MOREX.r3.2HG0107960, HORVU.MOREX.r3.4HG0385050
   follows step 3

Genes (31): HORVU.MOREX.r3.2HG0197690, HORVU.MOREX.r3.5HG0488570, HORVU.MOREX.r3.7HG0671910, HORVU.MOREX.r3.7HG0711430, HORVU.MOREX.r3.4HG0418120, HORVU.MOREX.r3.4HG0337080, HORVU.MOREX.r3.4HG0345970, HORVU.MOREX.r3.2HG0208880, HORVU.MOREX.r3.3HG0256240, HORVU.MOREX.r3.4HG0390310, HORVU.MOREX.r3.5HG0486090, HORVU.MOREX.r3.2HG0116990, HORVU.MOREX.r3.5HG0504510, HORVU.MOREX.r3.7HG0752890, HORVU.MOREX.r3.5HG0419980, HORVU.MOREX.r3.1HG0057430, HORVU.MOREX.r3.4HG0336060, HORVU.MOREX.r3.4HG0336480, HORVU.MOREX.r3.2HG0198920, HORVU.MOREX.r3.4HG0356030, HORVU.MOREX.r3.5HG0460680, HORVU.MOREX.r3.6HG0631810, HORVU.MOREX.r3.4HG0375330, HORVU.MOREX.r3.4HG0377010, HORVU.MOREX.r3.1HG0015110, HORVU.MOREX.r3.1HG0015130, HORVU.MOREX.r3.5HG0450240, HORVU.MOREX.r3.6HG0620180, HORVU.MOREX.r3.5HG0466320, HORVU.MOREX.r3.2HG0107960, HORVU.MOREX.r3.4HG0385050

Pathway name: D-myo-inositol (1,4,5)-trisphosphate biosynthesis

Identifier: PWY-6351
Synonyms: IP3 biosynthesis
Pathway class: Cyclitol Biosynthesis
Linked pathways: D-myo-inositol (1,4,5)-trisphosphate -> D-myo-inositol (1,3,4)-trisphosphate biosynthesis; myo-inositol -> myo-inositol biosynthesis
Evidence in the reference record: computational

Summary (from the reference record of this pathway):
General Background myo-Inositol-containing phospholipids play an important role in the control of cellular functions within eukaryotic cells, being part of the intracellular signal transductions pathways from various regulators, including hormones, neurotransmitters, growth factors, and serum [PMID 164246]. When these regulators interact with their receptors in cell membranes, they induce the hydrolysis of certain phosphoinositides to produce second messenger molecules. A particularly important reaction is the cleavage of 1-phosphatidyl-1D-myo-inositol 4,5-bisphosphate, which produces two important secondary messaengers. One of the cleavage products, D-myo-inositol (1,4,5)-trisphosphate, mobilizes Ca2+ ions from intracellular vesicular stores [PMID 6605482, 6146314] while the other product, 1,2-diacyl-sn-glycerol, activates protein kinase C [PMID 438153, 6232463], resulting in a variety of biochemical and pharmacological responses. The second messengers derived from inositol phospholipids are crucial for initiation of cellular activation, proliferation, differentiation and apoptosis. Variability in the sensitivity of individual receptors to D-myo-inositol (1,4,5)-trisphosphate is a key factor that determines whether transient fluxes of Ca2+ release are destined to remain a localized phenomenon, or instead are recruited to produce calcium waves that sweep across the cell. About This Pathway Phosphatidylinositol is synthesized from CDP-diacylglycerol and myo-inositol by phosphatidylinositol synthase. This compound can be phosphorylated by several kinases. In this pathway, it is converted by phosphatidylinositol 4-kinase enzymes to phosphatidylinositol 4-phosphate, which is phosphorylated again by phosphatidylinositol-4-phosphate 5-kinases to form phosphatidylinositol 4,5-bisphosphate. Even though it has been shown that phosphatidylinositol 4,5-bisphosphate is also synthesized from phosphatidylinositol 5-phosphate [PMID 9367159], it is generally accepted that the majority of the phosphatidylinositol 4,5-bisphosphate in mammalian cells comes from phosphatidylinositol 4-phosphate phosphorylation [PMID 12897244]. The last step in this pathway, which is the most important, is catalyzed by phospholipase C enzymes. These enzymes, acting in response to receptor activation, cleave phosphatidylinositol-4,5-bisphosphate to 1,2-diacylglycerol (DAG) and D-myo-inositol (1,4,5)-trisphosphate (IP3). This signal transduction pathway is common to all eukaryotes, and these enzymes are found from yeast to mammals [PMID 4301226]. However, while yeast only have one or two isoform for each enzyme, mammals have very many isoforms (not all of which are presented here) that are expressed in different tissues and under different circumstances. The presence of so many isoforms enables the transducton of multiple signals without interference in complex networks of signaling cascades that are not yet well understood [PMID 18341203]. For example, humans have at least four isoforms of phosphatidylinositol 4-kinase, four isoforms of phosphatidylinositol-4-phosphate 5-kinase, and eleven isoforms of phospholipase C enzymes that belong to at least six distinct classes [PMID 11395409, 12117804, 17895620].
